Organism: Asparagus officinalis
Source: MapMan bin assignment (PLAZA 5.0)

Genes assigned to this bin (1):
- evm.TU.AsparagusV1_01.574.V1.1

MapMan bin: Protein biosynthesis > organelle machinery > mitochondrial ribosome > small ribosomal subunit proteome > component mtRPS18
Identifier: 17.7.1.2.16
Parent bin: Protein biosynthesis > organelle machinery > mitochondrial ribosome > small ribosomal subunit proteome
